D-Glutamine and D-glutamate metabolism in Candidatus Uzinura diaspidicola str. ASNER
Subsystem of Path2Models BMID000000142742, a genome-scale metabolic model of Candidatus Uzinura diaspidicola str. ASNER. It holds 2 reactions and 1 gene.
The model assigns no subsystems; reactions are grouped by the KEGG pathway of their KEGG reaction, so a group may be only a fragment of its pathway. Arrows are two-way because the pipeline did not curate directions.

reaction | equation | compartment | EC | gene rule | PMID
L-glutamate:NAD+ oxidoreductase (deaminating) | H2O + NAD(+) + L-glutamate <=> H(+) + NADH(2-) + NH4(+) + 2-oxoglutarate | intracellular | 1.4.1.2, 1.4.1.3, 1.4.1.4 | ASNER_271 | -
L-Glutamate:NADP+ oxidoreductase (deaminating) | H2O + NADP(+) + L-glutamate <=> H(+) + NH4(+) + 2-oxoglutarate + NADPH | intracellular | 1.4.1.13, 1.4.1.2, 1.4.1.3, 1.4.1.4 | ASNER_271 | -